Glycine cleavage in Candidatus Niyogibacteria bacterium

Genome GCA_016432485.1 (Other_Bacteria); 1 of 5 orthologous groups present.

- Lpd, Dihydrolipoyl dehydrogenase (COG1249; EC 1.8.1.4): HYY55_00535 (QQG46322.1, 476 aa), HYY55_00555 (QQG46326.1, 508 aa)
Not found in this genome: GcvP1 (COG0403), GcvP2 (COG1003), GcvT (COG0404), GcvH (COG0509)
